Organism: Paenibacillus lemnae. Proteins placed by automatic annotation (unreviewed entries).

Member: glycerol-3-phosphate dehydrogenase [NAD(P)(+)] (EC 1.1.1.94); glycerol-3-phosphate dehydrogenase (NAD(+)) (EC 1.1.1.8). Genes: gpsA (HII30_14425, A0A848M707)
  sn-glycerol 3-phosphate + NAD(+) = dihydroxyacetone phosphate + NADH + H(+) [RHEA:11092]
  sn-glycerol 3-phosphate + NADP(+) = dihydroxyacetone phosphate + NADPH + H(+) [RHEA:11096]
Member: heptaprenylglyceryl phosphate synthase (EC 2.5.1.n9). Genes: pcrB (HII30_13170, A0A848M936)
  sn-glycerol 1-phosphate + all-trans-heptaprenyl diphosphate = 3-heptaprenyl-sn-glycero-1-phosphate + diphosphate [RHEA:33495]

Pathway: glycerophospholipid metabolism (membrane lipid metabolism) in Paenibacillus lemnae.
